One subsystem of Flavobacterium_frigidarium_S26_bc22_testmultiplegenomes (TheMEMOLab/SalmonMicrobialGenomeAtlas_SMGA), a genome-scale metabolic model of Flavobacterium frigidarium: 8 reactions and 7 genes.
The model file names no subsystems; reactions are grouped by the subsystem or pathway that their identifiers have in BiGG, VMH, KEGG or MetaCyc, so a group may be only a fragment of its pathway.

1. ATP thiamine diphosphotransferase, EC 2.7.6.2
   ATP + Thiamin -> H+ + Thiamine diphosphate + AMP  (cytosol)
   Genes: Flavobacterium_frigidarium_S26_bc22__testmultiplegenomes.RAST.CDS.2523

2. ATP 4 amino 5 hydroxymethyl 2 methylpyrimidine 5 phosphotransferase, EC 2.7.1.49
   ATP + 4-Amino-5-hydroxymethyl-2-methylpyrimidine -> H+ + ADP + 4-Amino-2-methyl-5-phosphomethylpyrimidine  (cytosol)
   Genes: Flavobacterium_frigidarium_S26_bc22__testmultiplegenomes.RAST.CDS.2098

3. ATP 4 amino 2 methyl 5 phosphomethylpyrimidine phosphotransferase, EC 2.7.4.7
   ATP + H+ + 4-Amino-2-methyl-5-phosphomethylpyrimidine -> ADP + 2-Methyl-4-amino-5-hydroxymethylpyrimidine diphosphate  (cytosol)
   Genes: Flavobacterium_frigidarium_S26_bc22__testmultiplegenomes.RAST.CDS.2098

4. 2 methyl 4 amino 5 hydroxymethylpyrimidine diphosphate 4 methyl 5 2 phosphoethyl thiazole 2 methyl 4 aminopyridine 5 methenyltransferase, EC 2.5.1.3
   4-Methyl-5-(2-phosphoethyl)-thiazole + 2-Methyl-4-amino-5-hydroxymethylpyrimidine diphosphate -> Diphosphate + Thiamin monophosphate  (cytosol)
   Genes: Flavobacterium_frigidarium_S26_bc22__testmultiplegenomes.RAST.CDS.2097 or Flavobacterium_frigidarium_S26_bc22__testmultiplegenomes.RAST.CDS.2099

5. ATP thiamin phosphate phosphotransferase, EC 2.7.4.16
   ATP + H+ + Thiamin monophosphate -> ADP + Thiamine diphosphate  (cytosol)
   Genes: Flavobacterium_frigidarium_S26_bc22__testmultiplegenomes.RAST.CDS.1872

6. thiamine phosphate diphosphorylase, EC 2.5.1.3
   2 H+ + 2-Methyl-4-amino-5-hydroxymethylpyrimidine diphosphate + 2-(2-Carboxy-4-methylthiazol-5-yl)ethyl phosphate -> Diphosphate + CO2 + Thiamin monophosphate  (cytosol)
   Genes: Flavobacterium_frigidarium_S26_bc22__testmultiplegenomes.RAST.CDS.2097 or Flavobacterium_frigidarium_S26_bc22__testmultiplegenomes.RAST.CDS.2099

7. thiC gene name, EC 4.1.99.17
   S-Adenosyl-L-methionine + 5-amino-1-(5-phospho-D-ribosyl)imidazole <-> H+ + L-Methionine + Formate + 4-Amino-2-methyl-5-phosphomethylpyrimidine + 5'-Deoxyadenosine + Carbon monoxide  (cytosol)
   Genes: Flavobacterium_frigidarium_S26_bc22__testmultiplegenomes.RAST.CDS.2100

8. 1 Deoxy D xylulose 5 phosphate pyruvate lyase carboxylating, EC 2.2.1.7
   H+ + Pyruvate + Glyceraldehyde 3-phosphate -> CO2 + 1-deoxy-D-xylulose 5-phosphate  (cytosol)
   Genes: Flavobacterium_frigidarium_S26_bc22__testmultiplegenomes.RAST.CDS.2053

Genes: Flavobacterium_frigidarium_S26_bc22__testmultiplegenomes.RAST.CDS.1872, Flavobacterium_frigidarium_S26_bc22__testmultiplegenomes.RAST.CDS.2523, Flavobacterium_frigidarium_S26_bc22__testmultiplegenomes.RAST.CDS.2097, Flavobacterium_frigidarium_S26_bc22__testmultiplegenomes.RAST.CDS.2099, Flavobacterium_frigidarium_S26_bc22__testmultiplegenomes.RAST.CDS.2098, Flavobacterium_frigidarium_S26_bc22__testmultiplegenomes.RAST.CDS.2053, Flavobacterium_frigidarium_S26_bc22__testmultiplegenomes.RAST.CDS.2100

Subsystem: Thiamine metabolism